A KEGG organism pathway
Organism: Blastomonas sp. RAC04 (Prokaryotes > Bacteria > Alphaproteobacteria > Blastomonas)
Derived from the reference map by orthology, which does not show that the pathway is active here.

Genes:
- rpoB (BSY18_3281): DNA-directed RNA polymerase, beta subunit [K03043; EC 2.7.7.6]
- BSY18_3282: DNA-directed RNA polymerase, beta'' subunit [K03046; EC 2.7.7.6]
- rpoA (BSY18_1786): DNA-directed RNA polymerase, alpha subunit [K03040; EC 2.7.7.6]
- rpoZ (BSY18_505): DNA-directed RNA polymerase, omega subunit [K03060; EC 2.7.7.6]

The pathway described above: RNA polymerase - Blastomonas sp. RAC04
KEGG pathway blas03020
Class: Genetic Information Processing > Transcription
